Pathway: ABC transporters - Sulfitobacter donghicola
KEGG pathway sdo02010
Organism: Sulfitobacter donghicola (Prokaryotes > Bacteria > Alphaproteobacteria > Sulfitobacter)
Derived from the reference map by orthology, which does not show that the pathway is active here.
Class: Environmental Information Processing > Membrane transport

[Interactions and regulation (reference wiring, genes placed by orthology)]
Key: -> activation, -| inhibition, => induced expression, =| repressed expression, --- binding, -+- dissociation, ..> indirect effect, -/- lost interaction, ... state change.
Orthophosphate is linked to the complex of SD1155_09080 [pstB] + pstA + pstC + SD1155_09095 [pstS] (relation type not given)
Orthophosphoric monoester is linked to the complex of phnC + phnE + SD1155_03190 [phnD]/SD1155_02335 [phnD] (relation type not given)
Teichoic acid is linked to the complex of SD1155_05960 [tagH]/SD1155_11375 [tagH] + SD1155_05965 [tagG]/SD1155_04375 [tagG]/SD1155_11370 [tagG] (relation type not given)
Hemine is linked to SD1155_01510 [hrtB] (relation type not given)
Spermidine/Putrescine is linked to the complex of SD1155_07775 [potA] + SD1155_07780 [potB] + SD1155_07785 [potC] + SD1155_07790 [potD] (relation type not given)
Molybdate is linked to the complex of SD1155_01025 [modC] + modB + modA (relation type not given)
L-Cystine is linked to the complex of SD1155_01840 [tcyC] + SD1155_01845 [tcyB] + SD1155_01850 [tcyA] (relation type not given)
L-Cystine is linked to the complex of SD1155_01070 [tcyN] + SD1155_01085 [tcyM] + SD1155_01080 [tcyL] + SD1155_01075 [tcyK] (relation type not given)
Bacitracin is linked to the complex of SD1155_04435 [bceA] + SD1155_04430 [bceB] (relation type not given)
L-Arginine/L-Lysine/L-Histidine is linked to the complex of SD1155_11160 [artQ] + glnQ (relation type not given)
Betaine/Choline/L-Proline is linked to SD1155_03100 [proX] (relation type not given)
Betaine/Choline/L-Proline is linked to the complex of SD1155_01995 [opuA]/SD1155_06385 [opuA] + SD1155_01980 [opuBD]/SD1155_01990 [opuBD] + SD1155_01985 [opuC]/SD1155_06390 [opuC] (relation type not given)
Bacitracin is linked to the complex of SD1155_02990 [braD] + SD1155_02985 [braE] (relation type not given)
Colistin sulfate/Polymyxin B is linked to the complex of SD1155_06070 [vraF] + SD1155_06075 [vraG] (relation type not given)
D-Methionine is linked to the complex of SD1155_06900 [metN] + SD1155_06905 [metI] + SD1155_06910 [metQ] (relation type not given)
Oligopeptide is linked to the complex of SD1155_07295 [oppF] + SD1155_07290 [oppD] + SD1155_07285 [oppC] + SD1155_07280 [oppB] + SD1155_07300 [oppA] (relation type not given)
Nickel(2+) is linked to the complex of SD1155_03750 [nikE] + SD1155_03755 [nikD] + SD1155_03760 [nikC] + SD1155_03765 [nikB] + nikA (relation type not given)
Fe(III)dicitrate is linked to the complex of SD1155_00615 [fecB] + SD1155_00610 [fecC] + fecD (relation type not given)
Manganese is linked to the complex of SD1155_05940 [mntA] + SD1155_05935 [mntB] + SD1155_05930 [mntC] (relation type not given)
Zinc cation is linked to the complex of SD1155_09865 [znuC] + SD1155_09860 [znuB] + SD1155_01820 [znuA] (relation type not given)
Biotin is linked to SD1155_01050 [bioY] (relation type not given)
Biotin is linked to the complex of SD1155_07655 [ecfT]/SD1155_00745 [ecfT] + SD1155_00755 [ecfA1] + SD1155_01050 [bioY] + SD1155_00750 [ecfA2] (relation type not given)

[Genes]
modA (SD1155_01035): molybdate ABC transporter substrate-binding protein [K02020]
modB (SD1155_01030): molybdate ABC transporter permease subunit [K02018]
SD1155_01025: molybdenum ABC transporter ATP-binding protein [K02017; EC 7.3.2.5]
SD1155_07790: spermidine/putrescine ABC transporter substrate-binding protein [K11069]
SD1155_07785: ABC transporter permease [K11070]
SD1155_07780: ABC transporter permease [K11071]
SD1155_07775: ABC transporter ATP-binding protein [K11072; EC 7.6.2.11]
SD1155_03100: ABC transporter substrate-binding protein [K02002]
SD1155_01985: osmoprotectant ABC transporter substrate-binding protein [K05845]
SD1155_06390: glycine/betaine ABC transporter permease [K05845]
SD1155_01980: ABC transporter permease [K05846]
SD1155_01990: choline ABC transporter permease [K05846]
SD1155_01995: ABC transporter ATP-binding protein [K05847; EC 7.6.2.9]
SD1155_06385: ABC transporter ATP-binding protein [K05847; EC 7.6.2.9]
SD1155_03840: D-ribose pyranase [K06726; EC 5.4.99.62]
SD1155_09095: thioredoxine reductase [K02040]
pstC (SD1155_09090): phosphate ABC transporter permease subunit PstC [K02037]
pstA (SD1155_09085): phosphate ABC transporter, permease protein PstA [K02038]
SD1155_09080: phosphate ABC transporter ATP-binding protein [K02036; EC 7.3.2.1]
SD1155_03190: phosphate/phosphite/phosphonate ABC transporter substrate-binding protein [K02044]
SD1155_02335: phosphate/phosphite/phosphonate ABC transporter substrate-binding protein [K02044]
phnE (SD1155_03175): phosphonate ABC transporter, permease protein PhnE [K02042]
phnE (SD1155_03180): phosphonate ABC transporter, permease protein PhnE [K02042]
phnC (SD1155_03185): phosphonate ABC transporter ATP-binding protein [K02041; EC 7.3.2.2]
SD1155_01850: amino acid ABC transporter substrate-binding protein [K02424]
SD1155_01845: amino acid ABC transporter permease [K10009]
SD1155_01840: amino acid ABC transporter ATP-binding protein [K10010; EC 7.4.2.1]
SD1155_01075: amino acid ABC transporter substrate-binding protein [K16957]
SD1155_01080: amino acid ABC transporter permease [K16958]
SD1155_01085: amino acid ABC transporter permease [K16959]
SD1155_01070: amino acid ABC transporter ATP-binding protein [K16960; EC 7.4.2.1]
SD1155_11160: glutamate ABC transporter permease [K17077]
glnQ (SD1155_11155): amino acid ABC transporter ATP-binding protein [K23060; EC 7.4.2.1]
SD1155_06910: methionine ABC transporter substrate-binding protein [K02073]
SD1155_06905: ABC transporter permease [K02072]
SD1155_06900: methionine ABC transporter ATP-binding protein [K02071]
SD1155_07300: peptide ABC transporter substrate-binding protein [K15580]
SD1155_07280: ABC transporter permease [K15581]
SD1155_07285: ABC transporter permease [K15582]
SD1155_07290: peptide ABC transporter ATP-binding protein [K15583]
SD1155_07295: ABC transporter ATP-binding protein [K10823]
nikA (SD1155_03770): nickel ABC transporter, nickel/metallophore periplasmic binding protein [K15584]
SD1155_03765: ABC transporter permease [K15585]
SD1155_03760: ABC transporter permease [K15586]
SD1155_03755: ABC transporter ATP-binding protein [K15587; EC 7.2.2.11]
SD1155_03750: ABC transporter ATP-binding protein [K10824; EC 7.2.2.11]
SD1155_00615: iron citrate ABC transporter substrate-binding protein [K23181]
fecD (SD1155_00605): iron-dicitrate transporter subunit FecD [K23182]
SD1155_00610: iron ABC transporter permease [K23183]
SD1155_05930: metal ABC transporter substrate-binding protein [K19975]
SD1155_05935: metal ABC transporter permease [K19976]
SD1155_05940: metal ABC transporter ATP-binding protein [K19973; EC 7.2.2.5]
SD1155_01820: ABC transporter substrate-binding protein [K09815]
SD1155_09860: metal ABC transporter permease [K09816]
SD1155_09865: metal ABC transporter ATP-binding protein [K09817; EC 7.2.2.20]
SD1155_01050: biotin transporter BioY [K03523]
SD1155_07655: cobalt ABC transporter permease [K16785]
SD1155_00745: energy-coupling factor transporter transmembrane protein EcfT [K16785]
SD1155_00755: energy-coupling factor transporter ATPase [K16786; EC 7.-.-.-]
SD1155_00750: energy-coupling factor transporter ATPase [K16787; EC 7.-.-.-]
SD1155_05965: teichoic acids export ABC transporter permease subunit TagG [K09692]
SD1155_04375: ABC transporter permease [K09692]
SD1155_11370: hypothetical protein [K09692]
SD1155_05960: teichoic acids export ABC transporter ATP-binding subunit TagH [K09693; EC 7.5.2.4]
SD1155_11375: teichoic acid ABC transporter ATP-binding protein [K09693; EC 7.5.2.4]
SD1155_01510: ABC transporter permease [K09813]
SD1155_04430: ABC transporter permease [K11632]
SD1155_04435: ABC transporter ATP-binding protein [K11631]
SD1155_02985: ABC transporter permease [K19084]
SD1155_02990: ABC transporter ATP-binding protein [K19083]
SD1155_06075: ABC transporter permease [K19080]
SD1155_06070: bacitracin ABC transporter ATP-binding protein [K19079]
SD1155_05990: ABC transporter ATP-binding protein [K18104; EC 7.6.2.2]
SD1155_06215: amino acid ABC transporter ATP-binding/permease protein [K16012]
SD1155_06210: cysteine ABC transporter ATP-binding protein [K16013]
